Glycolysis / Gluconeogenesis in Xenopus laevis
Subsystem of Path2Models BMID000000140919, a genome-scale metabolic model of Xenopus laevis. It holds 40 reactions and 82 genes.
The model assigns no subsystems; reactions are grouped by the KEGG pathway of their KEGG reaction, so a group may be only a fragment of its pathway. Arrows are two-way because the pipeline did not curate directions.

reaction | equation | compartment | EC | gene rule | PMID
MNXR2184_i: D-fructose-1,6-bisphosphate D-glyceraldehyde-3-phosphate-lyase (glycerone-phosphate-forming) | D-fructofuranose 1,6-bisphosphate(4-) <-> D-glyceraldehyde 3-phosphate + glycerone phosphate | intracellular | 4.1.2.13 | 100037142 or aldob.L or aldoa.S or aldoa.L or aldoc.L or aldob.S | -
MNXR2549_i: D-glyceraldehyde-3-phosphate:NAD+ oxidoreductase (phosphorylating) | H(+) + NADH(2-) + 3-phosphonato-D-glyceroyl phosphate(4-) <-> D-glyceraldehyde 3-phosphate + NAD(+) + phosphate | intracellular | 1.2.1.12, 1.2.1.13, 1.2.1.59 | gapdh.S or gapdh.L | -
MNXR5115_i: D-glyceraldehyde-3-phosphate aldose-ketose-isomerase | glycerone phosphate <-> D-glyceraldehyde 3-phosphate | intracellular | 5.3.1.1 | tpi1.S | -
MNXR2550_i: D-glyceraldehyde-3-phosphate:NADP+ oxidoreductase (phosphorylating) | H(+) + 3-phosphonato-D-glyceroyl phosphate(4-) + NADPH <-> NADP(+) + D-glyceraldehyde 3-phosphate + phosphate | intracellular | 1.2.1.13, 1.2.1.59 | gapdh.S or gapdh.L | -
MNXR658_i: Acetaldehyde:NADP+ oxidoreductase | H2O + NADP(+) + acetaldehyde <-> 2 H(+) + acetate + NADPH | intracellular | 1.2.1.3, 1.2.1.4, 1.2.1.5 | aldh3b1.L or aldh1a3.L or aldh9a1.S or aldh3a2.S or aldh2.L or aldh7a1.L or aldh3a2.L or aldh16a1.S | -
MNXR657_i: Acetaldehyde:NAD+ oxidoreductase | H2O + acetaldehyde + NAD(+) <-> 2 H(+) + NADH(2-) + acetate | intracellular | 1.17.1.4, 1.2.1.18, 1.2.1.19, 1.2.1.21, 1.2.1.22, 1.2.1.24, 1.2.1.28, 1.2.1.3, 1.2.1.31, 1.2.1.32, 1.2.1.36, 1.2.1.39, 1.2.1.41, 1.2.1.46, 1.2.1.47, 1.2.1.48, 1.2.1.5, 1.2.1.69, 1.2.1.8, 1.5.1.12 | aldh9a1.S or aldh3a2.S or aldh2.L or aldh7a1.L or aldh3a2.L or aldh16a1.S or aldh3b1.L or aldh1a3.L | -
MNXR453_i: Acetate:CoA ligase (AMP-forming) | diphosphate(3-) + AMP + acetyl-CoA(4-) <-> CoA + acetate + ATP | intracellular | 6.2.1.1 | acss2.2.L | -
MNXR9724_i: Acetate:CoA ligase (ADP-forming) | CoA + acetate + ATP <-> acetyl-CoA(4-) + ADP + phosphate | intracellular | 6.2.1.13 | acss2.2.L | -
MNXR15075_i: acetyl-CoA:enzyme N6-(dihydrolipoyl)lysine S-acetyltransferase | dihydrolipoylprotein + acetyl-CoA(4-) <-> CoA + [Dihydrolipoyllysine-residue acetyltransferase] S-acetyldihydrolipoyllysine | intracellular | 2.3.1.12 | dlat.L | -
MNXR59470_i: R03270 | H(+) + [Dihydrolipoyllysine-residue acetyltransferase] S-acetyldihydrolipoyllysine + Thiamine diphosphate <-> 2-Hydroxyethyl-ThPP + Enzyme N6-(lipoyl)lysine | intracellular | 1.2.4.1 | pdhb.L or pdhb.S or pdha1.L or pdha1.S | -
MNXR59103_i: pyruvate:thiamin diphosphate acetaldehydetransferase (decarboxylating) | H(+) + H(+) + pyruvate + Thiamine diphosphate <-> CO(2) + 2-Hydroxyethyl-ThPP | intracellular | 1.2.4.1, 2.2.1.6, 4.1.1.1 | pdhb.L or pdhb.S or pdha1.L or pdha1.S | -
MNXR55831_i: GTP:oxaloacetate carboxy-lyase (adding GTP;phosphoenolpyruvate-forming) | H(+) + oxaloacetate + GTP <-> CO(2) + GDP(2-) + phosphoenolpyruvate | intracellular | 4.1.1.32 | pck1.S or pck1.L or pck2.L | -
MNXR57656_i: ITP:oxaloacetate carboxy-lyase (adding ITP; phosphoenolpyruvate-forming) | H(+) + CO(2) + phosphoenolpyruvate + IDP <-> ITP(3-) + oxaloacetate | intracellular | 4.1.1.32, 4.1.1.49 | pck1.S or pck1.L or pck2.L | -
MNXR4383_i: ATP:oxaloacetate carboxy-lyase (transphosphorylating;phosphoenolpyruvate-forming) | CO(2) + ADP + phosphoenolpyruvate <-> ATP + oxaloacetate | intracellular | 4.1.1.49 | pck1.S or pck1.L or pck2.L | -
MNXR56605_i: pyruvate:ferredoxin 2-oxidoreductase (CoA-acetylating) | H(+) + CO(2) + reduced ferredoxin + acetyl-CoA(4-) <-> CoA + oxidized ferredoxin + pyruvate | intracellular | 1.2.7.-, 1.2.7.1 | dld.S or pdhb.L or dlat.L or pdhb.S or pdha1.L or pdhx.L or pdha1.S | -
MNXR3215_i: (S)-Lactate:NAD+ oxidoreductase | H(+) + NADH(2-) + pyruvate <-> (S)-lactate + NAD(+) | intracellular | 1.1.1.27 | ldha.S or ldhb.S or ldhb.L or ldha.L | -
MNXR648_i: ethanol:NAD+ oxidoreductase | H(+) + NADH(2-) + acetaldehyde <-> ethanol + NAD(+) | intracellular | 1.1.1.1, 1.1.1.6, 1.1.1.71, 1.1.1.78 | adh1c.S or adh6.L or MGC83376 or adh5.L or adh7.S or akr1a1.L | -
MNXR649_i: Ethanol:NADP+ oxidoreductase | H(+) + NADPH + acetaldehyde <-> ethanol + NADP(+) | intracellular | 1.1.1.1, 1.1.1.184, 1.1.1.191, 1.1.1.2, 1.1.1.21, 1.1.1.215, 1.1.1.263, 1.1.1.265, 1.1.1.283, 1.1.1.71, 1.1.1.72, 1.1.1.79, 1.1.1.91 | akr1a1.L or adh1c.S or adh6.L or MGC83376 or adh5.L or adh7.S | -
MNXR59803_i: ethanol:cytochrome c oxidoreductase | 2 H(+) + 2 ferrocytochrome c + acetaldehyde <-> 2 ferricytochrome c + ethanol | intracellular | 1.1.2.8 | adh1c.S or adh6.L or akr1a1.L or MGC83376 or adh5.L or adh7.S | -
MNXR61040_i: ethanol:cytochrome c oxidoreductase | 2 H(+) + 2 a reduced cytochrome cL + acetaldehyde <-> ethanol + 2 Cytochrome cL | intracellular | 1.1.2.7 | adh1c.S or adh6.L or akr1a1.L or MGC83376 or adh5.L or adh7.S | -
MNXR60456_i: enzyme N6-(dihydrolipoyl)lysine:NAD+ oxidoreductase | H(+) + NADH(2-) + Enzyme N6-(lipoyl)lysine <-> dihydrolipoylprotein + NAD(+) | intracellular | 1.8.1.4 | dld.S or dlst.S or ogdh.S or ogdh.L or ogdhl.L | -
MNXR4545_i: ATP:pyruvate 2-O-phosphotransferase | pyruvate + ATP <-> H(+) + ADP + phosphoenolpyruvate | intracellular | 2.7.1.40 | 100037030 or pkm.L or pklr.L or pkm.S or nme3.S or nme2.S or nme4.L or nme3.L or nme5.L or nme4.S or nme6.S | -
MNXR1898_i: 2-phospho-D-glycerate hydro-lyase (phosphoenolpyruvate-forming) | H2O + phosphoenolpyruvate <-> 2-phospho-D-glycerate | intracellular | 4.2.1.11 | 100037034 or eno1.L or eno3.L or eno1.S | -
MNXR4195_i: 2-Phospho-D-glycerate 2,3-phosphomutase | 3-phospho-D-glycerate <-> 2-phospho-D-glycerate | intracellular | 5.4.2.1, 5.4.2.4 | pgam2.L or pgam1.L or bpgm.L or bpgm.S or pgam1.S or pgam2.S | -
MNXR39694_i: ATP:D-fructose-6-phosphate 1-phosphotransferase | H(+) + D-fructofuranose 1,6-bisphosphate(4-) + ADP <-> ATP + beta-D-fructofuranose 6-phosphate(2-) | intracellular | 2.7.1.11 | pfkp.S or pfkp.L or pfkm.S or fbp2.L or fbp1.L | -
MNXR39683_i: D-Fructose-1,6-bisphosphate 1-phosphohydrolase | H2O + D-fructofuranose 1,6-bisphosphate(4-) <-> beta-D-fructofuranose 6-phosphate(2-) + phosphate | intracellular | 3.1.3.11 | fbp2.L or fbp1.L or pfkp.S or pfkp.L or pfkm.S | -
MNXR35757_i: alpha-D-Glucose 6-phosphate ketol-isomerase | beta-D-fructofuranose 6-phosphate(2-) <-> alpha-D-glucose 6-phosphate(2-) | intracellular | 5.3.1.9 | gpi.S | -
MNXR34277_i: alpha-D-Glucose 1-phosphate 1,6-phosphomutase | alpha-D-glucose 6-phosphate(2-) <-> alpha-D-glucose 1-phosphate(2-) | intracellular | 5.4.2.10, 5.4.2.2, 5.4.2.5, 5.4.2.6, 5.4.2.8 | pgm1.L or pgm2l1.L | -
MNXR6501_i: alpha-D-Glucose 6-phosphate ketol-isomerase | alpha-D-glucose 6-phosphate(2-) <-> beta-D-glucose 6-phosphate(2-) | intracellular | 5.1.3.15, 5.3.1.9 | gpi.S | -
MNXR31472_i: D-glucose-6-phosphate aldose-ketose-isomerase | beta-D-fructofuranose 6-phosphate(2-) <-> beta-D-glucose 6-phosphate(2-) | intracellular | 5.3.1.9 | gpi.S | -
MNXR5673_i: ATP:beta-D-glucose 6-phosphotransferase | H(+) + beta-D-glucose 6-phosphate(2-) + ADP <-> beta-D-glucose + ATP | intracellular | 2.7.1.1, 2.7.1.2 | hk3.L or hk1.L or gck.L | -
MNXR6549_i: D-glucose 1-epimerase | beta-D-glucose <-> alpha-D-glucose | intracellular | 5.1.3.3 | galm.L | -
MNXR14890_i: ATP:alpha-D-glucose 6-phosphotransferase | H(+) + alpha-D-glucose 6-phosphate(2-) + ADP <-> ATP + alpha-D-glucose | intracellular | 2.7.1.1, 2.7.1.2 | gck.L or hk3.L or hk1.L or g6pc1.2.S or g6pc1.L or g6pc1.3.L or g6pc1.2.L or g6pc1.S | -
MNXR14892_i: alpha-D-Glucose 6-phosphate phosphohydrolase | H2O + alpha-D-glucose 6-phosphate(2-) <-> phosphate + alpha-D-glucose | intracellular | 3.1.3.9 | g6pc1.2.S or g6pc1.L or g6pc1.3.L or g6pc1.2.L or g6pc1.S or hk3.L or gck.L or hk1.L | -
MNXR14977_i: Polyphosphate:D-glucose 6-phosphotransferase | an oligophosphate + alpha-D-glucose <-> an oligophosphate + alpha-D-glucose 6-phosphate(2-) | intracellular | 2.7.1.63 | hk3.L or gck.L or g6pc1.2.S or g6pc1.L or hk1.L or g6pc1.3.L or g6pc1.2.L or g6pc1.S | -
MNXR18584_i: ADP:D-glucose 6-phosphotransferase | H(+) + AMP + alpha-D-glucose 6-phosphate(2-) <-> ADP + alpha-D-glucose | intracellular | 2.7.1.147 | hk3.L or gck.L or g6pc1.2.S or g6pc1.L or hk1.L or g6pc1.3.L or g6pc1.2.L or g6pc1.S | -
MNXR39702_i: ADP:D-fructose-6-phosphate 1-phosphotransferase | H(+) + AMP + D-fructofuranose 1,6-bisphosphate(4-) <-> ADP + beta-D-fructofuranose 6-phosphate(2-) | intracellular | 2.7.1.146 | pfkp.S or fbp2.L or pfkp.L or fbp1.L or pfkm.S | -
MNXR1776_i: 2,3-bisphospho-D-glycerate 2-phosphohydrolase | H2O + 2,3-bisphosphonato-D-glycerate(5-) <-> 3-phospho-D-glycerate + phosphate | intracellular | 3.1.3.13, 5.4.2.4 | bpgm.L or bpgm.S | -
MNXR4189_i: ATP:3-phospho-D-glycerate 1-phosphotransferase | 3-phosphonato-D-glyceroyl phosphate(4-) + ADP <-> 3-phospho-D-glycerate + ATP | intracellular | 2.7.2.3 | pgk1 or pgk1.L | -
MNXR1775_i: 3-phospho-D-glycerate 1,2-phosphomutase | H(+) + 2,3-bisphosphonato-D-glycerate(5-) <-> 3-phosphonato-D-glyceroyl phosphate(4-) | intracellular | 5.4.2.1, 5.4.2.4 | bpgm.L or bpgm.S | -